Organism: Acididesulfobacillus acetoxydans, genome GCF_902729405.1 (Clostridia); 7 of 10 orthologous groups of one pathway present.

- ThrA, Homoserine dehydrogenase (COG0460; EC 1.1.1.3): MNU25_RS11270 (WP_240985158.1, 429 aa), MNU25_RS19095 (WP_240986524.1, 327 aa)
  (1) L-homoserine + NAD(+) = L-aspartate 4-semialdehyde + NADH + H(+). (2) L-homoserine + NADP(+) = L-aspartate 4-semialdehyde + NADPH + H(+)
- MetA, Homoserine O-succinyltransferase (COG1897; EC 2.3.1.46): MNU25_RS13760 (WP_240985586.1, 318 aa)
  L-homoserine + succinyl-CoA = O-succinyl-L-homoserine + CoA
- MetC, Cystathionine gamma-synthase (COG0626; EC 2.5.1.48): MNU25_RS05505 (WP_240984151.1, 398 aa)
  O-succinyl-L-homoserine + L-cysteine = L,L-cystathionine + succinate + H(+)
- MET17, O-acetylhomoserine sulfhydrylase (COG2873; EC 2.5.1.49): MNU25_RS05020 (WP_240984067.1, 429 aa)
  O-acetyl-L-homoserine + methanethiol = L-methionine + acetate + H(+)
- MetE, Methionine synthase II (cobalamin-independent) (COG0620; EC 2.1.1.14): MNU25_RS13250 (WP_240985504.1, 344 aa)
  5-methyltetrahydropteroyltri-L-glutamate + L-homocysteine = tetrahydropteroyltri-L-glutamate + L-methionine
- MetH2, Methionine synthase I, cobalamin-binding domain (COG1410; EC 2.1.1.13): MNU25_RS06155 (WP_240984266.1, 265 aa), MNU25_RS06900 (WP_240984394.1, 263 aa), MNU25_RS07665 (WP_240984522.1, 77 aa), MNU25_RS11240 (WP_240985152.1, 264 aa), MNU25_RS12160 (WP_240985317.1, 264 aa), MNU25_RS19750 (WP_240986628.1, 266 aa)
  (6S)-5-methyl-5,6,7,8-tetrahydrofolate + L-homocysteine = (6S)-5,6,7,8-tetrahydrofolate + L-methionine
- MetK, S-adenosylmethionine synthetase (COG0192; EC 2.5.1.6): MNU25_RS16925 (WP_240986143.1, 396 aa)
  L-methionine + ATP + H2O = S-adenosyl-L-methionine + phosphate + diphosphate
Not found in this genome: MET2 (COG2021), MetH1 (COG0646), MetK2 (COG1812)

Pathway or system: Methionine biosynthesis.
